Glycine and Serine Metabolism in Streptomyces indicus CGMCC 4 5727
Subsystem of EMBL GEMs Streptomyces indicus CGMCC 4 5727, a genome-scale metabolic model of Streptomyces indicus CGMCC 4 5727. It holds 10 reactions and 15 genes.
The model file names no subsystems; reactions are grouped by the subsystem or pathway that their identifiers have in BiGG, VMH, KEGG or MetaCyc, so a group may be only a fragment of its pathway.

1. D-serine dehydrogenase
   NADP+ + D-Serine <=> 2-Aminomalonate semialdehyde + H+ + NADPH  (cytosol)
   Genes: WP_093617978.1

2. L-serine dehydrogenase, EC 1.1.1.276
   NADP+ + L-Serine <=> 2-Aminomalonate semialdehyde + H+ + NADPH  (cytosol)
   Genes: WP_093617978.1

3. Glycerate kinase, EC 2.7.1.31
   ATP + (R)-Glycerate => D-Glycerate 2-phosphate + ADP + H+  (cytosol)
   Genes: WP_093607332.1 or WP_093609517.1

4. Phosphoglycerate dehydrogenase, EC 1.1.1.95
   3-Phospho-D-glycerate + NAD+ => 3-Phosphohydroxypyruvate + H+ + NADH  (cytosol)
   Genes: WP_093608006.1 or WP_093614821.1

5. Phosphoserine transaminase, EC 2.6.1.52
   3-Phosphohydroxypyruvate + L-Glutamate => 2-Oxoglutarate + O-Phospho-L-serine  (cytosol)
   Genes: WP_093616766.1

6. Phosphoserine phosphatase (L-serine), EC 3.1.3.3
   H2O + O-Phospho-L-serine => Phosphate + L-Serine  (cytosol)
   Genes: WP_093617946.1 or WP_093618379.1

7. Glycine hydroxymethyltransferase, reversible, EC 2.1.2.1
   L-Serine + 5,6,7,8-Tetrahydrofolate <=> Glycine + H2O + 5,10-Methylenetetrahydrofolate  (cytosol)
   Genes: WP_093608043.1 or WP_093608204.1 or WP_093614096.1

8. Glycine C-acetyltransferase, EC 2.3.1.37
   Acetyl-CoA + Glycine <=> L-2-Amino-3-oxobutanoate + CoA  (cytosol)
   Genes: WP_093610160.1

9. L-serine deaminase, EC 4.3.1.19
   L-Serine => Ammonium + Pyruvate  (cytosol)
   Genes: WP_093608045.1 or WP_093611776.1

10. L-threonine dehydrogenase, EC 1.1.1.103
   NAD+ + L-Threonine => L-2-Amino-3-oxobutanoate + H+ + NADH  (cytosol)
   Genes: WP_093610158.1

Genes: WP_093617978.1, WP_093608043.1, WP_093608204.1, WP_093614096.1, WP_093610160.1, WP_093607332.1, WP_093609517.1, WP_093608006.1, WP_093614821.1, WP_093616766.1, WP_093617946.1, WP_093618379.1, WP_093608045.1, WP_093611776.1, WP_093610158.1